AMP biosynthesis via salvage pathway in Actinomadura latina

Class: Purine metabolism. Proteins placed by automatic annotation (unreviewed entries).

Sub-pathway: AMP from ADP
Step 1 of 1: adenylate kinase (EC 2.7.4.3). Genes: adk (HGB48_32980, A0A846Z9U9), adk (HGB48_26035, A0A846ZB19)
  AMP + ATP = 2 ADP [RHEA:12973]

Sub-pathway: AMP from adenine
Step 1 of 1: adenine phosphoribosyltransferase (EC 2.4.2.7). Genes: apt (HGB48_10335, A0A846YWR2)
  AMP + diphosphate = 5-phospho-alpha-D-ribose 1-diphosphate + adenine [RHEA:16609]
